Organism: Fischerella NIES-3754, genome GCF_001548455.1 (Cyanobacteriota); 3 of 4 orthologous groups of one pathway present.

- SerA, Phosphoglycerate dehydrogenase (COG0111; EC 1.1.1.95): FIS3754_RS14655 (WP_062247638.1, 526 aa)
  (2R)-3-phosphoglycerate + NAD(+) = 3-phosphooxypyruvate + NADH + H(+)
- SerC, Phosphoserine aminotransferase (COG1932; EC 2.6.1.52): FIS3754_RS04420 (WP_062250435.1, 393 aa)
  (1) O-phospho-L-serine + 2-oxoglutarate = 3-phosphooxypyruvate + L-glutamate. (2) 4-(phosphooxy)-L-threonine + 2-oxoglutarate = (R)-3-hydroxy-2-oxo-4-phosphooxybutanoate + L-glutamate
- GlyA, Glycine/serine hydroxymethyltransferase (COG0112; EC 2.1.2.1): FIS3754_RS13870 (WP_062247405.1, 427 aa)
  (6R)-5,10-methylene-5,6,7,8-tetrahydrofolate + glycine + H2O = (6S)-5,6,7,8-tetrahydrofolate + L-serine
Not found in this genome: SerB (COG0560)

Pathway or system: Serine biosynthesis.
